# Arginine and proline metabolism - Cytophaga hutchinsonii
KEGG pathway chu00330
Organism: Cytophaga hutchinsonii (Prokaryotes > Bacteria > Bacteroidota > Cytophaga)
Projected from a reference pathway through KEGG orthologs, so not all of it need apply to this organism.
Class: Metabolism > Amino acid metabolism

[Proline metabolism (module M00972, complete in this genome)]
1) L-Ornithine <=> L-Glutamate 5-semialdehyde. L-Ornithine + 2-Oxoglutarate <=> L-Glutamate 5-semialdehyde + L-Glutamate (R00667, EC 2.6.1.13). Catalysed by ornithine--oxo-acid transaminase: hemL (CHU_0647).
2) L-Glutamate 5-semialdehyde <=> (S)-1-Pyrroline-5-carboxylate. L-Glutamate 5-semialdehyde <=> (S)-1-Pyrroline-5-carboxylate + H2O (R03314). Non-enzymatic.
3) (S)-1-Pyrroline-5-carboxylate <=> L-Proline. L-Proline + NAD+ <=> (S)-1-Pyrroline-5-carboxylate + NADH + H+ (R01248, EC 1.5.1.2). Catalysed by pyrroline-5-carboxylate reductase: proC (CHU_0937). Alternatively: L-Proline + NADP+ <=> (S)-1-Pyrroline-5-carboxylate + NADPH + H+ (R01251, EC 1.5.1.2). Catalysed by pyrroline-5-carboxylate reductase: proC.
4) L-Proline => (S)-1-Pyrroline-5-carboxylate. L-Proline + Quinone <=> (S)-1-Pyrroline-5-carboxylate + Hydroquinone (R01253, EC 1.5.5.2). Catalysed by proline dehydrogenase: pdh (CHU_0720).

[Further reactions]
* L-Arginine => Agmatine. L-Arginine <=> Agmatine + CO2 (R00566, EC 4.1.1.19). Catalysed by arginine decarboxylase: speA (CHU_1576).
* L-Glutamate 5-semialdehyde => L-Glutamate. L-Glutamate 5-semialdehyde + NADP+ + H2O <=> L-Glutamate + NADPH + H+ (R13148, EC 1.2.1.88). Catalysed by 1-pyrroline-5-carboxylate dehydrogenase: CHU_0703.
* L-Arginine => L-Ornithine. L-Arginine + H2O <=> L-Ornithine + Urea (R00551, EC 3.5.3.1). Catalysed by arginase: rocF (CHU_3637).
* Agmatine => N-Carbamoylputrescine. Agmatine + H2O <=> N-Carbamoylputrescine + Ammonia (R01416, EC 3.5.3.12). Catalysed by agmatine deiminase: CHU_0827.
* N-Carbamoylputrescine => Putrescine. N-Carbamoylputrescine + H2O <=> Putrescine + CO2 + Ammonia (R01152, EC 3.5.1.53). Catalysed by N-carbamoylputrescine amidase: cnhA (CHU_2512).
* L-Glutamate 5-semialdehyde => L-Glutamate. L-Glutamate 5-semialdehyde + NAD+ + H2O <=> L-Glutamate + NADH + H+ (R00245, EC 1.2.1.88). Catalysed by 1-pyrroline-5-carboxylate dehydrogenase: CHU_0703.
* (S)-1-Pyrroline-5-carboxylate => L-Glutamate. (S)-1-Pyrroline-5-carboxylate + NAD+ + 2 H2O <=> L-Glutamate + NADH + H+ (R00707, EC 1.2.1.88). Catalysed by 1-pyrroline-5-carboxylate dehydrogenase: CHU_0703.
* L-1-Pyrroline-3-hydroxy-5-carboxylate => Hydroxyproline. Hydroxyproline + NAD+ <=> L-1-Pyrroline-3-hydroxy-5-carboxylate + NADH + H+ (R03291, EC 1.5.1.2). Catalysed by pyrroline-5-carboxylate reductase: proC.
* L-1-Pyrroline-3-hydroxy-5-carboxylate => Hydroxyproline. Hydroxyproline + NADP+ <=> L-1-Pyrroline-3-hydroxy-5-carboxylate + NADPH + H+ (R03293, EC 1.5.1.2). Catalysed by pyrroline-5-carboxylate reductase: proC.
* L-4-Hydroxyglutamate semialdehyde => L-erythro-4-Hydroxyglutamate. L-erythro-4-Hydroxyglutamate + NADH + H+ <=> L-4-Hydroxyglutamate semialdehyde + NAD+ + H2O (R05051, EC 1.2.1.88). Catalysed by 1-pyrroline-5-carboxylate dehydrogenase: CHU_0703.
* L-erythro-4-Hydroxyglutamate => (4R)-4-Hydroxy-2-oxoglutarate. L-erythro-4-Hydroxyglutamate + 2-Oxoglutarate <=> (4R)-4-Hydroxy-2-oxoglutarate + L-Glutamate (R05052, EC 2.6.1.1). Catalysed by aspartate aminotransferase: aspB (CHU_0784).
* L-1-Pyrroline-3-hydroxy-5-carboxylate => L-erythro-4-Hydroxyglutamate. L-1-Pyrroline-3-hydroxy-5-carboxylate + NAD+ + 2 H2O <=> L-erythro-4-Hydroxyglutamate + NADH + H+ (R04444, EC 1.2.1.88). Catalysed by 1-pyrroline-5-carboxylate dehydrogenase: CHU_0703.
* L-1-Pyrroline-3-hydroxy-5-carboxylate => L-erythro-4-Hydroxyglutamate. L-1-Pyrroline-3-hydroxy-5-carboxylate + NADP+ + 2 H2O <=> L-erythro-4-Hydroxyglutamate + NADPH + H+ (R04445, EC 1.2.1.88). Catalysed by 1-pyrroline-5-carboxylate dehydrogenase: CHU_0703.

[Modules complete in this genome]
* Proline degradation, proline => glutamate (M00970)
* Proline metabolism (M00972)
